MapMan bin: Cell wall organisation > pectin > modification and degradation > polygalacturonase activities > polygalacturonase (PGX1)
Species: Helianthus annuus
Database: MapMan bin assignment (PLAZA 5.0)
Identifier: 21.3.5.1.3
Parent bin: Cell wall organisation > pectin > modification and degradation > polygalacturonase activities

Genes assigned to this bin (2):
- HanXRQChr09g0266301
- HanXRQChr12g0383691
